A KEGG organism pathway
Organism: Moraxella bovis (Prokaryotes > Bacteria > other Gammaproteobacteria > Moraxella)
Projected from a reference pathway through KEGG orthologs, so not all of it need apply to this organism.

Reaction sequence 1:
1. 5-Phospho-alpha-D-ribose 1-diphosphate + L-Glutamine => 5-Phosphoribosylamine. 5-Phosphoribosylamine + Diphosphate + L-Glutamate <=> L-Glutamine + 5-Phospho-alpha-D-ribose 1-diphosphate + H2O (R01072, EC 2.4.2.14). Catalysed by amidophosphoribosyltransferase: DQF64_07530.
2. 5-Phosphoribosylamine => 5'-Phosphoribosylglycinamide. ATP + 5-Phosphoribosylamine + Glycine <=> ADP + Orthophosphate + 5'-Phosphoribosylglycinamide (R04144, EC 6.3.4.13). Catalysed by phosphoribosylamine---glycine ligase: DQF64_09055.
3. 5'-Phosphoribosylglycinamide => 5'-Phosphoribosyl-N-formylglycinamide. 10-Formyltetrahydrofolate + 5'-Phosphoribosylglycinamide <=> Tetrahydrofolate + 5'-Phosphoribosyl-N-formylglycinamide (R04325, EC 2.1.2.2). Catalysed by phosphoribosylglycinamide formyltransferase 1: DQF64_08560.
4. 5'-Phosphoribosyl-N-formylglycinamide => 2-(Formamido)-N1-(5'-phosphoribosyl)acetamidine. ATP + 5'-Phosphoribosyl-N-formylglycinamide + L-Glutamine + H2O <=> ADP + Orthophosphate + 2-(Formamido)-N1-(5'-phosphoribosyl)acetamidine + L-Glutamate (R04463, EC 6.3.5.3). Catalysed by phosphoribosylformylglycinamidine synthase: DQF64_09420.
5. 2-(Formamido)-N1-(5'-phosphoribosyl)acetamidine => Aminoimidazole ribotide. ATP + 2-(Formamido)-N1-(5'-phosphoribosyl)acetamidine <=> ADP + Orthophosphate + Aminoimidazole ribotide (R04208, EC 6.3.3.1). Catalysed by phosphoribosylformylglycinamidine cyclo-ligase: DQF64_08580.
6. Aminoimidazole ribotide => 5-Carboxyamino-1-(5-phospho-D-ribosyl)imidazole. ATP + Aminoimidazole ribotide + HCO3- <=> ADP + Orthophosphate + 5-Carboxyamino-1-(5-phospho-D-ribosyl)imidazole (R07404, EC 6.3.4.18). Catalysed by 5-(carboxyamino)imidazole ribonucleotide synthase: DQF64_11930.
7. 5-Carboxyamino-1-(5-phospho-D-ribosyl)imidazole <=> 1-(5-Phospho-D-ribosyl)-5-amino-4-imidazolecarboxylate (R07405, EC 5.4.99.18). Catalysed by 5-(carboxyamino)imidazole ribonucleotide mutase: purE (DQF64_11925).
8. 1-(5-Phospho-D-ribosyl)-5-amino-4-imidazolecarboxylate <=> 1-(5'-Phosphoribosyl)-5-amino-4-(N-succinocarboxamide)-imidazole. ATP + 1-(5-Phospho-D-ribosyl)-5-amino-4-imidazolecarboxylate + L-Aspartate <=> ADP + Orthophosphate + 1-(5'-Phosphoribosyl)-5-amino-4-(N-succinocarboxamide)-imidazole (R04591, EC 6.3.2.6). Catalysed by phosphoribosylaminoimidazole-succinocarboxamide synthase: DQF64_14190.
9. 1-(5'-Phosphoribosyl)-5-amino-4-(N-succinocarboxamide)-imidazole <=> 1-(5'-Phosphoribosyl)-5-amino-4-imidazolecarboxamide. 1-(5'-Phosphoribosyl)-5-amino-4-(N-succinocarboxamide)-imidazole <=> Fumarate + 1-(5'-Phosphoribosyl)-5-amino-4-imidazolecarboxamide (R04559, EC 4.3.2.2). Catalysed by adenylosuccinate lyase: DQF64_08545.
10. 1-(5'-Phosphoribosyl)-5-amino-4-imidazolecarboxamide => 1-(5'-Phosphoribosyl)-5-formamido-4-imidazolecarboxamide. 10-Formyltetrahydrofolate + 1-(5'-Phosphoribosyl)-5-amino-4-imidazolecarboxamide <=> Tetrahydrofolate + 1-(5'-Phosphoribosyl)-5-formamido-4-imidazolecarboxamide (R04560, EC 2.1.2.3). Catalysed by phosphoribosylaminoimidazolecarboxamide formyltransferase / IMP cyclohydrolase: purH (DQF64_07020).
11. 1-(5'-Phosphoribosyl)-5-formamido-4-imidazolecarboxamide <=> IMP. IMP + H2O <=> 1-(5'-Phosphoribosyl)-5-formamido-4-imidazolecarboxamide (R01127, EC 3.5.4.10). Catalysed by phosphoribosylaminoimidazolecarboxamide formyltransferase / IMP cyclohydrolase: purH.

Reaction sequence 2:
1. IMP => Xanthosine 5'-phosphate. IMP + NAD+ + H2O <=> Xanthosine 5'-phosphate + NADH + H+ (R01130, EC 1.1.1.205). Catalysed by IMP dehydrogenase: DQF64_03790.
2. Xanthosine 5'-phosphate => GMP. ATP + Xanthosine 5'-phosphate + Ammonia <=> AMP + Diphosphate + GMP (R01230, EC 6.3.5.2). Catalysed by GMP synthase (glutamine-hydrolysing): DQF64_00370. Alternatively: ATP + Xanthosine 5'-phosphate + L-Glutamine + H2O <=> AMP + Diphosphate + GMP + L-Glutamate (R01231, EC 6.3.5.2). Catalysed by GMP synthase (glutamine-hydrolysing): DQF64_00370.
3. GMP <=> GDP. ATP + GMP <=> ADP + GDP (R00332, EC 2.7.4.8). Catalysed by guanylate kinase: DQF64_09575.
4. GDP <=> GTP. ATP + GDP <=> ADP + GTP (R00330, EC 2.7.4.6). Catalysed by nucleoside-diphosphate kinase: DQF64_08665.

Reaction sequence 3:
1. IMP => N6-(1,2-Dicarboxyethyl)-AMP. GTP + IMP + L-Aspartate <=> GDP + Orthophosphate + N6-(1,2-Dicarboxyethyl)-AMP (R01135, EC 6.3.4.4). Catalysed by adenylosuccinate synthase: DQF64_07440.
2. N6-(1,2-Dicarboxyethyl)-AMP => AMP. N6-(1,2-Dicarboxyethyl)-AMP <=> Fumarate + AMP (R01083, EC 4.3.2.2). Catalysed by adenylosuccinate lyase: DQF64_08545.
3. AMP <=> ADP. ATP + AMP <=> 2 ADP (R00127, EC 2.7.4.3). Catalysed by adenylate kinase: DQF64_09945.
4. ADP <=> ATP. ATP + NDP <=> ADP + Nucleoside triphosphate (R00331, EC 2.7.4.6). Catalysed by nucleoside-diphosphate kinase: DQF64_08665.

Reaction sequence 4:
1. ADP => dADP. dADP + Thioredoxin disulfide + H2O <=> Thioredoxin + ADP (R02017, EC 1.17.4.1). Catalysed by ribonucleoside-diphosphate reductase alpha chain: DQF64_07540; ribonucleoside-diphosphate reductase beta chain: DQF64_05550.
2. dADP <=> dATP. ATP + dADP <=> ADP + dATP (R01137, EC 2.7.4.6). Catalysed by nucleoside-diphosphate kinase: DQF64_08665.
3. New starting compound: GDP => dGDP. dGDP + Thioredoxin disulfide + H2O <=> GDP + Thioredoxin (R02019, EC 1.17.4.1). Catalysed by ribonucleoside-diphosphate reductase alpha chain: DQF64_07540; ribonucleoside-diphosphate reductase beta chain: DQF64_05550.
4. dGDP <=> dGTP. ATP + dGDP <=> ADP + dGTP (R01857, EC 2.7.4.6). Catalysed by nucleoside-diphosphate kinase: DQF64_08665.
5. New starting compound: CDP => dCDP. dCDP + Thioredoxin disulfide + H2O <=> Thioredoxin + CDP (R02024, EC 1.17.4.1). Catalysed by ribonucleoside-diphosphate reductase alpha chain: DQF64_07540; ribonucleoside-diphosphate reductase beta chain: DQF64_05550.
6. dCDP => dCTP. ATP + dCDP <=> ADP + dCTP (R02326, EC 2.7.4.6). Catalysed by nucleoside-diphosphate kinase: DQF64_08665.
7. New starting compound: UDP => dUDP. dUDP + Thioredoxin disulfide + H2O <=> Thioredoxin + UDP (R02018, EC 1.17.4.1). Catalysed by ribonucleoside-diphosphate reductase alpha chain: DQF64_07540; ribonucleoside-diphosphate reductase beta chain: DQF64_05550.
8. dUDP => dUTP. ATP + dUDP <=> ADP + dUTP (R02331, EC 2.7.4.6). Catalysed by nucleoside-diphosphate kinase: DQF64_08665.

Reaction sequence 5 (genes listed for only part of it):
1. AMP => IMP. Reaction R00181. No gene is listed for this step.
2. IMP => Inosine. IMP + H2O <=> Inosine + Orthophosphate (R01126, EC 3.1.3.5). Catalysed by 5'-nucleotidase: DQF64_13340.
3. From the substrate of step 1: AMP => Adenosine. AMP + H2O <=> Adenosine + Orthophosphate (R00183, EC 3.1.3.5). Catalysed by 5'-nucleotidase: DQF64_13340.
4. Adenosine => Inosine. Adenosine + H2O <=> Inosine + Ammonia (R01560, EC 3.5.4.4). Catalysed by purine-nucleoside/S-methyl-5'-thioadenosine phosphorylase / adenosine deaminase: DQF64_06650.
5. Inosine <=> Hypoxanthine. Inosine + Orthophosphate <=> Hypoxanthine + alpha-D-Ribose 1-phosphate (R01863, EC 2.4.2.1). Catalysed by purine-nucleoside/S-methyl-5'-thioadenosine phosphorylase / adenosine deaminase: DQF64_06650.
6. Hypoxanthine => Xanthine. Reaction R01768 or R01769. No gene is listed for this step.
7. Xanthine => Urate. Reaction R02103 or R02107. No gene is listed for this step.

Reaction sequence 6 (genes listed for only part of it):
1. GMP => Guanosine. GMP + H2O <=> Guanosine + Orthophosphate (R01227, EC 3.1.3.5). Catalysed by 5'-nucleotidase: DQF64_13340.
2. Guanosine <=> Guanine. Guanosine + Orthophosphate <=> Guanine + alpha-D-Ribose 1-phosphate (R02147, EC 2.4.2.1). Catalysed by purine-nucleoside/S-methyl-5'-thioadenosine phosphorylase / adenosine deaminase: DQF64_06650.
3. Guanine => Xanthine. Reaction R01676. No gene is listed for this step.
4. Xanthine => Urate. Reaction R02103 or R02107. No gene is listed for this step.

Further reactions:
* D-Ribose 5-phosphate => 5-Phospho-alpha-D-ribose 1-diphosphate. ATP + D-Ribose 5-phosphate <=> AMP + 5-Phospho-alpha-D-ribose 1-diphosphate (R01049, EC 2.7.6.1). Catalysed by ribose-phosphate pyrophosphokinase: DQF64_11860.
* 1-(5'-Phosphoribosyl)-5-amino-4-imidazolecarboxamide <=> 5-Amino-4-imidazolecarboxyamide. 1-(5'-Phosphoribosyl)-5-amino-4-imidazolecarboxamide + Diphosphate <=> 5-Amino-4-imidazolecarboxyamide + 5-Phospho-alpha-D-ribose 1-diphosphate (R04378, EC 2.4.2.7). Catalysed by adenine phosphoribosyltransferase: DQF64_06630.
* Hypoxanthine => IMP. IMP + Diphosphate <=> Hypoxanthine + 5-Phospho-alpha-D-ribose 1-diphosphate (R01132, EC 2.4.2.8). Catalysed by hypoxanthine phosphoribosyltransferase: hpt (DQF64_07010).
* dAMP <=> dADP. ATP + dAMP <=> ADP + dADP (R01547, EC 2.7.4.3). Catalysed by adenylate kinase: DQF64_09945.
* dAMP <=> Deoxyadenosine. dAMP + H2O <=> Deoxyadenosine + Orthophosphate (R02088, EC 3.1.3.5). Catalysed by 5'-nucleotidase: DQF64_13340.
* AMP <=> Adenine. AMP + Diphosphate <=> Adenine + 5-Phospho-alpha-D-ribose 1-diphosphate (R00190, EC 2.4.2.7). Catalysed by adenine phosphoribosyltransferase: DQF64_06630.
* Adenosine <=> Adenine. Adenosine + Orthophosphate <=> Adenine + alpha-D-Ribose 1-phosphate (R01561, EC 2.4.2.1). Catalysed by purine-nucleoside/S-methyl-5'-thioadenosine phosphorylase / adenosine deaminase: DQF64_06650.
* Xanthine => Xanthosine 5'-phosphate. Xanthosine 5'-phosphate + Diphosphate <=> Xanthine + 5-Phospho-alpha-D-ribose 1-diphosphate (R02142, EC 2.4.2.8). Catalysed by hypoxanthine phosphoribosyltransferase: hpt.
* Xanthosine 5'-phosphate => Xanthosine. Xanthosine 5'-phosphate + H2O <=> Xanthosine + Orthophosphate (R02719, EC 3.1.3.5). Catalysed by 5'-nucleotidase: DQF64_13340.
* P1,P4-Bis(5'-adenosyl)tetraphosphate => ADP. P1,P4-Bis(5'-adenosyl)tetraphosphate + H2O <=> 2 ADP (R00125, EC 3.6.1.41). Catalysed by bis(5'-nucleosyl)-tetraphosphatase (symmetrical): DQF64_07255.
* ATP => AMP. ATP + H2O <=> AMP + Diphosphate (R00087, EC 3.6.1.9). Catalysed by nucleoside triphosphate diphosphatase: DQF64_00305.
* 3',5'-Cyclic AMP => AMP. 3',5'-Cyclic AMP + H2O <=> AMP (R00191, EC 3.1.4.53). Catalysed by 3',5'-cyclic-AMP phosphodiesterase: DQF64_01685.
* Guanine => GMP. GMP + Diphosphate <=> Guanine + 5-Phospho-alpha-D-ribose 1-diphosphate (R01229, EC 2.4.2.8). Catalysed by hypoxanthine phosphoribosyltransferase: hpt.
* dGTP => dGMP. dGTP + H2O <=> dGMP + Diphosphate (R01855, EC 3.6.1.-). Catalysed by XTP/dITP diphosphohydrolase: rdgB (DQF64_00740).
* dGMP <=> Deoxyguanosine. dGMP + H2O <=> Deoxyguanosine + Orthophosphate (R01968, EC 3.1.3.5). Catalysed by 5'-nucleotidase: DQF64_13340.
* dGMP <=> dGDP. ATP + dGMP <=> ADP + dGDP (R02090, EC 2.7.4.8). Catalysed by guanylate kinase: DQF64_09575.
* N6-Succino-2-amino-2'-deoxyadenylate => dZMP. N6-Succino-2-amino-2'-deoxyadenylate <=> dZMP + Fumarate (R12851, EC 4.3.2.2). Catalysed by adenylosuccinate lyase: DQF64_08545.
* dZMP => dZDP. dZMP + ATP <=> dZDP + ADP (R12852, EC 2.7.4.8). Catalysed by guanylate kinase: DQF64_09575.
* dZDP => dZTP. dZDP + ATP <=> dZTP + ADP (R12853, EC 2.7.4.6). Catalysed by nucleoside-diphosphate kinase: DQF64_08665.
* dGTP => Deoxyguanosine. dGTP + H2O <=> Deoxyguanosine + Triphosphate (R01856, EC 3.1.5.1). Catalysed by dGTPase: DQF64_02170.
* GTP => GMP. GTP + H2O <=> GMP + Diphosphate (R00426, EC 3.6.1.9). Catalysed by nucleoside triphosphate diphosphatase: DQF64_00305.
* GTP => Guanosine 3'-diphosphate 5'-triphosphate. ATP + GTP <=> AMP + Guanosine 3'-diphosphate 5'-triphosphate (R00429, EC 2.7.6.5). Catalysed by GTP pyrophosphokinase: DQF64_14020; GTP diphosphokinase / guanosine-3',5'-bis(diphosphate) 3'-diphosphatase: DQF64_09565.
* Guanosine 3'-diphosphate 5'-triphosphate <=> Guanosine 3',5'-bis(diphosphate). Guanosine 3'-diphosphate 5'-triphosphate + H2O <=> Guanosine 3',5'-bis(diphosphate) + Orthophosphate (R03409, EC 3.6.1.11, 3.6.1.40). Catalysed by exopolyphosphatase / guanosine-5'-triphosphate,3'-diphosphate pyrophosphatase: DQF64_01485, ppx (DQF64_01020).
* Guanosine 3',5'-bis(diphosphate) <=> GDP. Guanosine 3',5'-bis(diphosphate) + H2O <=> GDP + Diphosphate (R00336, EC 3.1.7.2). Catalysed by GTP diphosphokinase / guanosine-3',5'-bis(diphosphate) 3'-diphosphatase: DQF64_09565.
* IDP <=> ITP. ATP + IDP <=> ADP + ITP (R00722, EC 2.7.4.6). Catalysed by nucleoside-diphosphate kinase: DQF64_08665.
* ITP => IMP. ITP + H2O <=> IMP + Diphosphate (R00720, EC 3.6.1.66). Catalysed by XTP/dITP diphosphohydrolase: rdgB; nucleoside triphosphate diphosphatase: DQF64_00305.
* XTP => Xanthosine 5'-phosphate. XTP + H2O <=> Xanthosine 5'-phosphate + Diphosphate (R02720, EC 3.6.1.66). Catalysed by XTP/dITP diphosphohydrolase: rdgB.
* dIDP <=> dITP. ATP + dIDP <=> ADP + dITP (R03530, EC 2.7.4.6). Catalysed by nucleoside-diphosphate kinase: DQF64_08665.
* dITP => 2'-Deoxyinosine 5'-phosphate. dITP + H2O <=> 2'-Deoxyinosine 5'-phosphate + Diphosphate (R03531, EC 3.6.1.66). Catalysed by XTP/dITP diphosphohydrolase: rdgB.
* Sulfate => Adenylyl sulfate. ATP + Sulfate <=> Diphosphate + Adenylyl sulfate (R00529, EC 2.7.7.4). Catalysed by sulfate adenylyltransferase: sat (DQF64_09865).

Name of this pathway: Purine metabolism - Moraxella bovis
KEGG pathway mboi00230
Class: Metabolism > Nucleotide metabolism

Modules complete in this genome:
* De novo purine biosynthesis, PRPP + glutamine => IMP (M00048)
* Adenine ribonucleotide biosynthesis, IMP => ADP,ATP (M00049)
* Guanine ribonucleotide biosynthesis, IMP => GDP,GTP (M00050)
* Deoxyribonucleotide biosynthesis, ADP/GDP/CDP/UDP => dATP/dGTP/dCTP/dUTP (M00053)
* PRPP biosynthesis, ribose-5P => PRPP (M00005)
